Organism: Cenchrus purpureus
Source: MapMan bin assignment (PLAZA 5.0)

Genes assigned to this bin (1):
- GWHGAORA061144

MapMan bin: Protein modification > acetylation > NatC N-terminal acetylase complex > auxiliary component NAA35
Identifier: 18.2.3.2
Parent bin: Protein modification > acetylation > NatC N-terminal acetylase complex
